Murein Biosynthesis in Tepidiphilus margaritifer DSM 15129
Subsystem of EMBL GEMs Tepidiphilus margaritifer DSM 15129, a genome-scale metabolic model of Tepidiphilus margaritifer DSM 15129. It holds 11 reactions and 6 genes.
The model file names no subsystems; reactions are grouped by the subsystem or pathway that their identifiers have in BiGG, VMH, KEGG or MetaCyc, so a group may be only a fragment of its pathway.

1. Murein D,D-carboxypeptidase (murein5p3p) (periplasm) (MDDCP5pp), EC 3.4.16.4
   H2O + Two linked disacharide pentapeptide and tripeptide murein units (uncrosslinked, middle of chain) => D-Alanine + Two linked disacharide tetrapeptide and tripeptide murein units (uncrosslinked, middle of chain)  (periplasm)
   Genes: WP_083961882.1 or WP_088178710.1

2. Murein polymerizing transglycosylase (MPTG)
   2 Undecaprenyl-diphospho-N-acetylmuramoyl-(N-acetylglucosamine)-L-ala-D-glu-meso-2,6-diaminopimeloyl-D-ala-D-ala [cytosol] => 2 H+ [cytosol] + 2 Undecaprenyl diphosphate [cytosol] + Two linked disacharide pentapeptide murein units (uncrosslinked, middle of chain) [periplasm]
   Genes: WP_028874798.1 or WP_037989421.1 or (WP_028874897.1 and WP_037989421.1)

3. Murein crosslinking transpeptidase 1A:(A2pm->D-ala) (periplasm) (MCTP1App)
   Two linked disacharide pentapeptide murein units (uncrosslinked, middle of chain) => D-Alanine + Two disacharide linked murein units, pentapeptide crosslinked tetrapeptide (A2pm->D-ala) (middle of chain)  (periplasm)
   Genes: WP_028874798.1 or WP_028875434.1 or WP_037989421.1

4. Murein D,D-carboxypeptidase (murein5px4p) (periplasm) (MDDCP1pp), EC 3.4.16.4
   H2O + Two disacharide linked murein units, pentapeptide crosslinked tetrapeptide (A2pm->D-ala) (middle of chain) => D-Alanine + Two disacharide linked murein units, tetrapeptide corsslinked tetrapeptide (A2pm->D-ala) (middle of chain)  (periplasm)
   Genes: WP_083961882.1 or WP_088178710.1

5. Murein crosslinking transpeptidase 1B:(A2pm->A2pm) (periplasm) (MCTP1Bpp)
   Two linked disacharide pentapeptide murein units (uncrosslinked, middle of chain) => D-Alanyl-D-alanine + Two disacharide linked murein units, pentapeptide corsslinked tripeptide (A2pm->A2pm) (middle of chain)  (periplasm)
   Genes: WP_037989421.1

6. Murein L,D-carboxypeptidase (murein5px3p) (periplasm) (MLDCP3App), EC 3.4.17.13
   H2O + Two disacharide linked murein units, pentapeptide corsslinked tripeptide (A2pm->A2pm) (middle of chain) => D-Alanyl-D-alanine + Two disacharide linked murein units, tripeptide crosslinked tripeptide (A2pm->A2pm) (middle of chain)  (periplasm)

7. Murein D,D-carboxypeptidase (murein5p5p) (periplasm) (MDDCP3pp), EC 3.4.16.4
   H2O + Two linked disacharide pentapeptide murein units (uncrosslinked, middle of chain) => D-Alanine + Two linked disacharide pentapeptide and tetrapeptide murein units (uncrosslinked, middle of chain)  (periplasm)
   Genes: WP_083961882.1 or WP_088178710.1

8. Murein D,D-carboxypeptidase (murein5p4p) (periplasm) (MDDCP4pp), EC 3.4.16.4
   H2O + Two linked disacharide pentapeptide and tetrapeptide murein units (uncrosslinked, middle of chain) => D-Alanine + Two linked disacharide tetrapeptide murein units (uncrosslinked, middle of chain)  (periplasm)
   Genes: WP_083961882.1 or WP_088178710.1

9. Murein polymerizing transglycosylase 2 (three linked units) (MPTG2)
   Undecaprenyl-diphospho-N-acetylmuramoyl-(N-acetylglucosamine)-L-ala-D-glu-meso-2,6-diaminopimeloyl-D-ala-D-ala [cytosol] + Two linked disacharide pentapeptide murein units (uncrosslinked, middle of chain) [periplasm] => H+ [cytosol] + Undecaprenyl diphosphate [cytosol] + Three linked disacharide pentapeptide murein units (uncrosslinked, middle of chain) [periplasm]
   Genes: WP_037989421.1 or (WP_028874897.1 and WP_037989421.1)

10. Murein crosslinking transpeptidase 1A:(A2pm->D-ala) (periplasm) (MCTP2App)
   Three linked disacharide pentapeptide murein units (uncrosslinked, middle of chain) => 2 D-Alanine + Three disacharide linked murein units (pentapeptide crosslinked tetrapeptide (A2pm->D-ala) tetrapeptide corsslinked tetrapeptide (A2pm->D-ala)) (middle of chain)  (periplasm)
   Genes: WP_028874798.1 or WP_028875434.1 or WP_037989421.1

11. Murein D,D-carboxypeptidase (murein5px4px4p) (periplasm) (MDDCP2pp), EC 3.4.16.4
   H2O + Three disacharide linked murein units (pentapeptide crosslinked tetrapeptide (A2pm->D-ala) tetrapeptide corsslinked tetrapeptide (A2pm->D-ala)) (middle of chain) => D-Alanine + Three disacharide linked murein units (tetrapeptide crosslinked tetrapeptide (A2pm->D-ala) & tetrapeptide corsslinked tetrapeptide (A2pm->D-ala)) (middle of chain)  (periplasm)
   Genes: WP_083961882.1 or WP_088178710.1

Genes: WP_028874798.1, WP_028875434.1, WP_037989421.1, WP_083961882.1, WP_088178710.1, WP_028874897.1